# Fatty acid degradation - Brachybacterium halotolerans subsp. kimchii
KEGG pathway bhh00071
Organism: Brachybacterium halotolerans subsp. kimchii (Prokaryotes > Bacteria > Actinomycetota > Brachybacterium)
Projected from a reference pathway through KEGG orthologs, so not all of it need apply to this organism.
Class: Metabolism > Lipid metabolism

## Reactions
Palmitoyl-CoA => trans-Hexadec-2-enoyl-CoA. Palmitoyl-CoA + FAD <=> trans-Hexadec-2-enoyl-CoA + FADH2 (R01279, EC 1.3.3.6). Catalysed by acyl-CoA oxidase: Bra3105_16085.
Tetradecanoyl-CoA => trans-Tetradec-2-enoyl-CoA. Tetradecanoyl-CoA + FAD <=> trans-Tetradec-2-enoyl-CoA + FADH2 (R03990, EC 1.3.3.6). Catalysed by acyl-CoA oxidase: Bra3105_16085.
Lauroyl-CoA => 2-trans-Dodecenoyl-CoA. Lauroyl-CoA + FAD <=> 2-trans-Dodecenoyl-CoA + FADH2 (R03857, EC 1.3.3.6). Catalysed by acyl-CoA oxidase: Bra3105_16085.
Decanoyl-CoA => trans-Dec-2-enoyl-CoA. Decanoyl-CoA + FAD <=> trans-Dec-2-enoyl-CoA + FADH2 (R04754, EC 1.3.3.6). Catalysed by acyl-CoA oxidase: Bra3105_16085.
Octanoyl-CoA => trans-Oct-2-enoyl-CoA. Octanoyl-CoA + FAD <=> trans-Oct-2-enoyl-CoA + FADH2 (R03777, EC 1.3.3.6). Catalysed by acyl-CoA oxidase: Bra3105_16085.
Hexanoyl-CoA => trans-Hex-2-enoyl-CoA. Hexanoyl-CoA + FAD <=> trans-Hex-2-enoyl-CoA + FADH2 (R04751, EC 1.3.3.6). Catalysed by acyl-CoA oxidase: Bra3105_16085.
3-Oxohexanoyl-CoA <=> Butanoyl-CoA + Acetyl-CoA. Acetyl-CoA + Butanoyl-CoA <=> CoA + 3-Oxohexanoyl-CoA (R01177, EC 2.3.1.9). Catalysed by acetyl-CoA C-acetyltransferase: Bra3105_12660, Bra3105_16095.
Butanoyl-CoA => Crotonoyl-CoA. Butanoyl-CoA + FAD <=> FADH2 + Crotonoyl-CoA (R01175, EC 1.3.3.6). Catalysed by acyl-CoA oxidase: Bra3105_16085.
Acetoacetyl-CoA <=> Acetyl-CoA. 2 Acetyl-CoA <=> CoA + Acetoacetyl-CoA (R00238, EC 2.3.1.9). Catalysed by acetyl-CoA C-acetyltransferase: Bra3105_12660, Bra3105_16095.
Hexadecanoic acid <=> Palmitoyl-CoA. ATP + Hexadecanoic acid + CoA <=> AMP + Palmitoyl-CoA + Diphosphate (R01280, EC 6.2.1.3). Catalysed by long-chain-fatty-acid---CoA ligase: Bra3105_03280.
Glutaryl-CoA => Crotonoyl-CoA. Glutaryl-CoA + FAD <=> FADH2 + Crotonoyl-CoA + CO2 (R02487, EC 1.3.8.6). Catalysed by glutaryl-CoA dehydrogenase: Bra3105_12665.
Primary alcohol <=> Aldehyde. Primary alcohol + NAD+ <=> Aldehyde + NADH + H+ (R00623, EC 1.1.1.1). Catalysed by alcohol dehydrogenase: Bra3105_13025.
Aldehyde <=> Fatty acid. Aldehyde + NAD+ + H2O <=> Fatty acid + NADH + H+ (R00631, EC 1.2.1.3). Catalysed by aldehyde dehydrogenase (NAD+): Bra3105_11990.
Oxidized rubredoxin => Reduced rubredoxin. 2 Reduced rubredoxin + NAD+ + H+ <=> 2 Oxidized rubredoxin + NADH (R02000, EC 1.18.1.3). Catalysed by 3-phenylpropionate/trans-cinnamate dioxygenase ferredoxin reductase component: Bra3105_18195.

## Modules complete in this genome
beta-Oxidation, acyl-CoA synthesis (M00086)
